Two-component system - Spiribacter salinus
KEGG pathway ssal02020
Organism: Spiribacter salinus (Prokaryotes > Bacteria > other Gammaproteobacteria > Spiribacter)
Projected from a reference pathway through KEGG orthologs, so not all of it need apply to this organism.
Class: Environmental Information Processing > Signal transduction

Interactions and regulation (reference wiring, genes placed by orthology)
Key: -> activation, -| inhibition, => induced expression, =| repressed expression, --- binding, -+- dissociation, ..> indirect effect, -/- lost interaction, ... state change.
Orthophosphate is linked to SPISAL_06625 [phoR] (relation type not given)
SPISAL_06625 [phoR] -> SPISAL_06630 [phoB] (phosphorylation)
SPISAL_04510 [glnD] -> SPISAL_01925 [glnB]
SPISAL_01925 [glnB] -> SPISAL_00050 [glnL]
SPISAL_00050 [glnL] -> SPISAL_00055 [glnG] (phosphorylation)
SPISAL_00055 [glnG] => SPISAL_00045 [glnA]
Nitrogen is linked to SPISAL_00050 [glnL] and SPISAL_00300 [ntrY] (relation type not given)
SPISAL_00300 [ntrY] -> SPISAL_00305 [ntrX] (phosphorylation)
SPISAL_06995 [rpoN] => SPISAL_01905 [pilA]

Genes
SPISAL_06625: PAS/PAC sensor signal transduction histidine kinase [K07636; EC 2.7.13.3]
SPISAL_06630: two component transcriptional regulator [K07657]
SPISAL_06620: phosphate binding protein [K02040]
SPISAL_05505: protease Do [K04771; EC 3.4.21.107]
SPISAL_01525: cytochrome oxidase assembly [K02259; EC 1.17.99.9]
dnaA (SPISAL_00005): chromosomal replication initiation protein [K02313]
SPISAL_00155: response regulator receiver protein [K08083]
SPISAL_03785: Carbon storage regulator [K03563]
SPISAL_03660: Flp pilus assembly protein [K02279]
SPISAL_03655: type II and III secretion system protein [K02280]
SPISAL_03650: type II secretion system protein E [K02283; EC 7.4.2.8]
SPISAL_03705: type II secretion system protein [K12510]
SPISAL_03700: type II secretion system protein [K12511]
SPISAL_04510: UTP-GlnB uridylyltransferase, GlnD [K00990; EC 2.7.7.59]
SPISAL_01925: nitrogen regulatory protein P-II [K04751]
SPISAL_00050: nitrogen-specific signal transduction histidine kinase NtrB [K07708; EC 2.7.13.3]
SPISAL_00055: Fis family transcriptional regulator [K07712]
SPISAL_00045: L-glutamine synthetase [K01915; EC 6.3.1.2]
SPISAL_00300: multi-sensor signal transduction histidine kinase [K13598; EC 2.7.13.3]
SPISAL_00305: Fis family two component sigma54 specific transcriptional regulator [K13599]
SPISAL_02135: acetyl-CoA acetyltransferase [K00626; EC 2.3.1.9]
SPISAL_06995: RNA polymerase sigma-54 subunit RpoN [K03092]
SPISAL_01905: fimbrial protein PilE [K02650]
SPISAL_01895: TRAP transporter substrate-binding protein TeaA [K11688]
transporter subunit (SPISAL_01885): dicarboxylate transporter [K11690]
SPISAL_04645: TRAP dicarboxylate transporter subunit DctM [K11690]
SPISAL_01765: DNA-binding transcriptional dual regulator Crp [K10914]
SPISAL_06915: ubiquinol-cytochrome c reductase, iron-sulfur subunit [K00411; EC 7.1.1.8]
SPISAL_06910: putative cytochrome b [K00412]
SPISAL_06905: Ubiquinol--cytochrome c reductase, cytochrome c1 [K00413]
SPISAL_00755: cytochrome bd ubiquinol oxidase, subunit I [K00425; EC 7.1.1.7]
SPISAL_00750: cytochrome d ubiquinol oxidase, subunit II [K00426; EC 7.1.1.7]
SPISAL_00700: TolC family type I secretion outer membrane protein [K12340]
SPISAL_07640: Type I secretion outer membrane protein, TolC [K12340]
SPISAL_04135: protein tyrosine phosphatase [K25307; EC 3.1.3.48]
